Pathway: Alanine, aspartate and glutamate metabolism - Campylobacter rectus
KEGG pathway crx00250
Organism: Campylobacter rectus (Prokaryotes > Bacteria > Campylobacterota > Campylobacter)
The steps and any description are KEGG's general ones. This genome's genes are matched to them by orthology.
Class: Metabolism > Amino acid metabolism

[Reactions]
L-Glutamate => L-Glutamine. ATP + L-Glutamate + Ammonia <=> ADP + Orthophosphate + L-Glutamine (R00253, EC 6.3.1.2). Catalysed by glutamine synthetase: glnA (CRECT_1515).
L-Glutamine => Ammonia + L-Glutamate. L-Glutamine + H2O <=> L-Glutamate + Ammonia (R00256, EC 3.5.1.2, 6.3.5.5). Catalysed by carbamoyl-phosphate synthase large subunit: carB (CRECT_2111); carbamoyl-phosphate synthase small subunit: carA (CRECT_0362); phosphoribosylformylglycinamidine synthase subunit PurQ / glutaminase: purQ (CRECT_1171).
L-Glutamine => Carbamoyl phosphate. 2 ATP + L-Glutamine + HCO3- + H2O <=> 2 ADP + Orthophosphate + L-Glutamate + Carbamoyl phosphate (R00575, EC 6.3.5.5). Catalysed by carbamoyl-phosphate synthase large subunit: carB; carbamoyl-phosphate synthase small subunit: carA.
L-Glutamine => D-Glucosamine 6-phosphate. L-Glutamine + D-Fructose 6-phosphate <=> L-Glutamate + D-Glucosamine 6-phosphate (R00768, EC 2.6.1.16). Catalysed by glutamine---fructose-6-phosphate transaminase (isomerizing): glmS (CRECT_0722).
L-Glutamine => 5-Phosphoribosylamine. 5-Phosphoribosylamine + Diphosphate + L-Glutamate <=> L-Glutamine + 5-Phospho-alpha-D-ribose 1-diphosphate + H2O (R01072, EC 2.4.2.14). Catalysed by amidophosphoribosyltransferase: purF (CRECT_2145).
L-Aspartate <=> Oxaloacetate. L-Aspartate + 2-Oxoglutarate <=> Oxaloacetate + L-Glutamate (R00355, EC 2.6.1.1). Catalysed by aspartate aminotransferase: aspB (CRECT_1133).
L-Asparagine => L-Aspartate. L-Asparagine + H2O <=> L-Aspartate + Ammonia (R00485, EC 3.5.1.1). Catalysed by L-asparaginase: ansB (CRECT_1083), CRECT_2021.
L-Aspartate => Fumarate. L-Aspartate <=> Fumarate + Ammonia (R00490, EC 4.3.1.1). Catalysed by aspartate ammonia-lyase: aspA (CRECT_1496).
L-Aspartate <=> D-Aspartate (R00491, EC 5.1.1.13). Catalysed by aspartate racemase: CRECT_0390, CRECT_1494.
L-Aspartate => N6-(1,2-Dicarboxyethyl)-AMP. GTP + IMP + L-Aspartate <=> GDP + Orthophosphate + N6-(1,2-Dicarboxyethyl)-AMP (R01135, EC 6.3.4.4). Catalysed by adenylosuccinate synthase: purA (CRECT_0355).
N6-(1,2-Dicarboxyethyl)-AMP => Fumarate. N6-(1,2-Dicarboxyethyl)-AMP <=> Fumarate + AMP (R01083, EC 4.3.2.2). Catalysed by adenylosuccinate lyase: purB (CRECT_0016).
L-Aspartate => N-Carbamoyl-L-aspartate. Carbamoyl phosphate + L-Aspartate <=> Orthophosphate + N-Carbamoyl-L-aspartate (R01397, EC 2.1.3.2). Catalysed by aspartate carbamoyltransferase catalytic subunit: pyrB (CRECT_1289).
L-Aspartate => N-(L-Arginino)succinate. ATP + L-Citrulline + L-Aspartate <=> AMP + Diphosphate + N-(L-Arginino)succinate (R01954, EC 6.3.4.5). Catalysed by argininosuccinate synthase: argG (CRECT_1433).
N-(L-Arginino)succinate => Fumarate. N-(L-Arginino)succinate <=> Fumarate + L-Arginine (R01086, EC 4.3.2.1). Catalysed by argininosuccinate lyase: argH (CRECT_0541).

[Compounds on the reference map, across all species]
Ammonia; Pyruvate; L-Glutamate; 2-Oxoglutarate; Oxaloacetate; L-Alanine; Succinate; L-Aspartate; L-Glutamine; Fumarate; L-Asparagine; Citrate; Carbamoyl phosphate; Succinate semialdehyde; 4-Aminobutanoate; D-Glucosamine 6-phosphate; D-Aspartate; N-Carbamoyl-L-aspartate; 2-Oxoglutaramate; N-Acetyl-L-aspartate; 2-Oxosuccinamate; 5-Phosphoribosylamine; N-(L-Arginino)succinate; N6-(1,2-Dicarboxyethyl)-AMP; (S)-1-Pyrroline-5-carboxylate; N-Acetylaspartylglutamate; beta-Citryl-L-glutamate; N-Acetylaspartylglutamylglutamate

[Related pathways]
Glycolysis / Gluconeogenesis; Citrate cycle (TCA cycle); Arginine biosynthesis; Purine metabolism; Pyrimidine metabolism; Glycine, serine and threonine metabolism; Monobactam biosynthesis; Lysine biosynthesis; Arginine and proline metabolism; Histidine metabolism; beta-Alanine metabolism; Cyanoamino acid metabolism; D-Amino acid metabolism; Glutathione metabolism; Amino sugar and nucleotide sugar metabolism; Pyruvate metabolism; Glyoxylate and dicarboxylate metabolism; Butanoate metabolism; C5-Branched dibasic acid metabolism; Nicotinate and nicotinamide metabolism; Pantothenate and CoA biosynthesis; Porphyrin metabolism; Nitrogen metabolism
